L-threonine biosynthesis in Melanomma pulvis-pyrius CBS 109.77

Class: Amino-acid biosynthesis. Proteins placed by automatic annotation (unreviewed entries).

Sub-pathway: L-threonine from L-aspartate
Step 2 of 5: aspartate-semialdehyde dehydrogenase (EC 1.2.1.11). Genes: K505DRAFT_251910 (A0A6A6X1T5)
  L-aspartate 4-semialdehyde + phosphate + NADP(+) = 4-phospho-L-aspartate + NADPH + H(+) [RHEA:24284]
Step 3 of 5: homoserine dehydrogenase (EC 1.1.1.3). Genes: K505DRAFT_265486 (A0A6A6XVI0)
  L-homoserine + NADP(+) = L-aspartate 4-semialdehyde + NADPH + H(+) [RHEA:15761]
Step 4 of 5: homoserine kinase (EC 2.7.1.39). Genes: K505DRAFT_345298 (A0A6A6XUK7)
  L-homoserine + ATP = O-phospho-L-homoserine + ADP + H(+) [RHEA:13985]
Step 5 of 5: threonine synthase (EC 4.2.3.1). Genes: K505DRAFT_380439 (A0A6A6WQG7)
  O-phospho-L-homoserine + H2O = L-threonine + phosphate [RHEA:10840]
